Organism: Natrialba asiatica DSM 12278. Proteins placed by automatic annotation (unreviewed entries).

Sub-pathway: 1,4-dihydroxy-2-naphthoate from chorismate
Step 4 of 7: o-succinylbenzoate synthase (EC 4.2.1.113). Genes: menC (C481_10605, M0ARI5)
  (1R,6R)-6-hydroxy-2-succinyl-cyclohexa-2,4-diene-1-carboxylate = 2-succinylbenzoate + H2O [RHEA:10196]
Step 6 of 7: 1,4-dihydroxy-2-naphthoyl-CoA synthase (EC 4.1.3.36). Genes: menB (C481_10585, M0ASK9)
  2-succinylbenzoyl-CoA + H(+) = 1,4-dihydroxy-2-naphthoyl-CoA + H2O [RHEA:26562]

Pathway: 1,4-dihydroxy-2-naphthoate biosynthesis (quinol/quinone metabolism) in Natrialba asiatica DSM 12278.
